Reactive oxygen species (ROS) homeostasis

Organism: Citrus clementina
Source: Plant Reactome R-CCL-9607141

Inferred computationally, by protein orthology, from the curated rice pathway; names of forms and residue numbers follow that pathway's proteins.

Parent pathway: Detoxification; Root angle formation: elongation and curvature response
Contains the pathways:
- Generation of superoxide radicals
- Removal of superoxide radicals

Participating genes (sub-pathways included) (13): LOC18034822, LOC18034880, LOC18035392, LOC18039197, LOC18041919, LOC18042601, LOC18042975, LOC18043563, LOC18044014, LOC18044159, LOC18044160, LOC18050235, LOC18054637
Oryza sativa Japonica Group genes: CPK13, CPK5, RBOHE, RBOHF